Organism: Alkalibacterium subtropicum. Proteins placed by automatic annotation (unreviewed entries).

Member: galactokinase (EC 2.7.1.6). Genes: galK (SAMN04488102_11050, A0A1I1K3Z3)
  alpha-D-galactose + ATP = alpha-D-galactose 1-phosphate + ADP + H(+) [RHEA:13553]
Member: UDP-glucose--hexose-1-phosphate uridylyltransferase (EC 2.7.7.12). Genes: galT (SAMN04488102_11049, A0A1I1K5Z5)
  alpha-D-galactose 1-phosphate + UDP-alpha-D-glucose = alpha-D-glucose 1-phosphate + UDP-alpha-D-galactose [RHEA:13989]
Member: UDP-glucose 4-epimerase (EC 5.1.3.2). Genes: SAMN04488102_10399 (A0A1I1GI32)
  UDP-alpha-D-glucose = UDP-alpha-D-galactose [RHEA:22168]

Pathway: galactose metabolism (carbohydrate metabolism) in Alkalibacterium subtropicum.
